Fructose and mannose metabolism - Dickeya parazeae
KEGG pathway ddc00051
Organism: Dickeya parazeae (Prokaryotes > Bacteria > Enterobacteria > Dickeya)
Derived from the reference map by orthology, which does not show that the pathway is active here.
Class: Metabolism > Carbohydrate metabolism

## GDP-Man biosynthesis, Fru-6P => GDP-Man (module M01000, complete in this genome)
1. D-Fructose 6-phosphate <=> D-Mannose 6-phosphate. D-Mannose 6-phosphate <=> D-Fructose 6-phosphate (R00772, EC 5.3.1.8). Catalysed by mannose-6-phosphate isomerase: Dd586_2085; mannose-1-phosphate guanylyltransferase / mannose-6-phosphate isomerase: Dd586_0652.
2. D-Mannose 6-phosphate <=> D-Mannose 1-phosphate (R01818, EC 5.4.2.8). Catalysed by phosphomannomutase: Dd586_0653, Dd586_1251.
3. D-Mannose 1-phosphate => GDP-mannose. GTP + D-Mannose 1-phosphate <=> Diphosphate + GDP-mannose (R00885, EC 2.7.7.13). Catalysed by mannose-1-phosphate guanylyltransferase: Dd586_1250; mannose-1-phosphate guanylyltransferase / mannose-6-phosphate isomerase: Dd586_0652.

## Further reactions
D-Fructose => D-Fructose 6-phosphate. ATP + D-Fructose <=> ADP + D-Fructose 6-phosphate (R00760, EC 2.7.1.4). Catalysed by fructokinase: Dd586_0346, Dd586_0987.
D-Fructose 6-phosphate => D-Fructose 1,6-bisphosphate. ATP + D-Fructose 6-phosphate <=> ADP + D-Fructose 1,6-bisphosphate (R00756, EC 2.7.1.11). Catalysed by 6-phosphofructokinase 1: Dd586_3987.
D-Fructose 1,6-bisphosphate => D-Fructose 6-phosphate. D-Fructose 1,6-bisphosphate + H2O <=> D-Fructose 6-phosphate + Orthophosphate (R00762, EC 3.1.3.11). Catalysed by fructose-1,6-bisphosphatase II: Dd586_3946; fructose-1,6-bisphosphatase I: Dd586_3636.
D-Fructose 1,6-bisphosphate <=> D-Glyceraldehyde 3-phosphate. D-Fructose 1,6-bisphosphate <=> Glycerone phosphate + D-Glyceraldehyde 3-phosphate (R01068, EC 4.1.2.13). Catalysed by fructose-bisphosphate aldolase, class II: Dd586_3622.
D-Glyceraldehyde 3-phosphate <=> Glycerone phosphate (R01015, EC 5.3.1.1). Catalysed by triosephosphate isomerase (TIM): Dd586_3950.
D-Fructose 1-phosphate <=> Glycerone phosphate + D-Glyceraldehyde (R02568, EC 4.1.2.13). Catalysed by fructose-bisphosphate aldolase, class II: Dd586_3622.
D-Fructose 1-phosphate => D-Fructose 1,6-bisphosphate. ATP + D-Fructose 1-phosphate <=> ADP + D-Fructose 1,6-bisphosphate (R13203, EC 2.7.1.56). Catalysed by 1-phosphofructokinase: Dd586_2365.
D-Fructose => D-Fructose 1-phosphate. Protein N(pi)-phospho-L-histidine + D-Fructose <=> Protein histidine + D-Fructose 1-phosphate (R03232, EC 2.7.1.202). Catalysed by fructose PTS system EIIBC or EIIC component: Dd586_2364.
D-Mannose => D-Mannose 6-phosphate. Protein N(pi)-phospho-L-histidine + D-Mannose <=> Protein histidine + D-Mannose 6-phosphate (R02630, EC 2.7.1.191). Catalysed by mannose PTS system EIIAB component: Dd586_1974; mannose PTS system EIIC component: Dd586_1973; mannose PTS system EIID component: Dd586_1972.
2-(alpha-D-Mannosyl)-3-phosphoglycerate => 2-O-(alpha-D-Mannosyl)-D-glycerate. 2-(alpha-D-Mannosyl)-3-phosphoglycerate + H2O <=> 2-O-(alpha-D-Mannosyl)-D-glycerate + Orthophosphate (R05790, EC 3.1.3.70). Catalysed by mannosyl-3-phosphoglycerate phosphatase: Dd586_2073.
L-Rhamnose <=> L-Rhamnulose (R02437, EC 5.3.1.14). Catalysed by L-rhamnose isomerase: Dd586_0464.
L-Rhamnulose => L-Rhamnulose 1-phosphate. ATP + L-Rhamnulose <=> ADP + L-Rhamnulose 1-phosphate (R03014, EC 2.7.1.5). Catalysed by rhamnulokinase: Dd586_0465.
L-Rhamnulose 1-phosphate => (S)-Lactaldehyde + Glycerone phosphate. L-Rhamnulose 1-phosphate <=> Glycerone phosphate + (S)-Lactaldehyde (R02263, EC 4.1.2.19). Catalysed by rhamnulose-1-phosphate aldolase: Dd586_0463.
alpha-D-Glucose <=> D-Fructose (R00878, EC 5.3.1.5). Catalysed by xylose isomerase: Dd586_0071.
D-Mannitol 1-phosphate <=> D-Fructose 6-phosphate. D-Mannitol 1-phosphate + NAD+ <=> D-Fructose 6-phosphate + NADH + H+ (R00758, EC 1.1.1.17). Catalysed by mannitol-1-phosphate 5-dehydrogenase: Dd586_0062.
D-Mannitol 1-phosphate <=> Mannitol. D-Mannitol 1-phosphate + H2O <=> Mannitol + Orthophosphate (R02167, EC 3.1.3.22). Catalysed by mannitol-1-/sugar-/sorbitol-6-phosphatase: Dd586_2753.
Mannitol => D-Mannitol 1-phosphate. Protein N(pi)-phospho-L-histidine + Mannitol <=> Protein histidine + D-Mannitol 1-phosphate (R02704, EC 2.7.1.197). Catalysed by mannitol PTS system EIICBA or EIICB component: Dd586_0061.

## Modules complete in this genome
GDP-Man biosynthesis, Fru-6P => GDP-Man (M01000)
